Gut microbiome atlas model msp_0565: Thiamine metabolism
Organism: unclassified Ruminococcaceae (metagenomic species pangenome msp_0565)
9 reactions.
The model file names no subsystems; reactions are grouped by the subsystem or pathway that their identifiers have in BiGG, VMH, KEGG or MetaCyc, so a group may be only a fragment of its pathway.

1. ATP:4-amino-5-hydroxymethyl-2-methylpyrimidine 5-phosphotransferase, EC 2.7.1.49
   ATP + Toxopyrimidine => ADP + 4-Amino-5-phosphomethyl-2-methylpyrimidine  (cytosol)

2. ATP:4-amino-2-methyl-5-phosphomethylpyrimidine phosphotransferase, EC 2.7.4.7
   ATP + 4-Amino-5-phosphomethyl-2-methylpyrimidine <=> ADP + 4-Amino-2-methyl-5-diphosphomethylpyrimidine  (cytosol)

3. 2-Methyl-4-amino-5-hydroxymethylpyrimidine-diphosphate:4-methyl-5-, EC 2.5.1.3
   H+ + 4-Methyl-5--2-phosphoethyl-thiazole + 4-Amino-2-methyl-5-diphosphomethylpyrimidine <=> PPi + Thiamine phosphate  (cytosol)

4. thiamin phosphatase, extracellular, EC 3.1.3.-, 3.1.3.2
   H2O + Thiamine phosphate => Phosphate + H+ + Thiamin  (cytosol)

5. ATP:thiamin pyrophosphotransferase, EC 2.7.6.2
   ATP + Thiamin => AMP + TPP  (cytosol)

6. Thiamin diphosphate phosphohydrolase, EC 3.6.1.15
   H2O + TPP => Phosphate + H+ + Thiamine phosphate  (cytosol)

7. ATP:thiamin pyrophosphotransferase, EC 2.7.4.15, 2.7.6.2
   ATP + TPP <=> ADP + Thiamin triphosphate  (cytosol)

8. 1-Deoxy-D-xylulose-5-phosphate pyruvate-lyase (carboxylating), EC 2.2.1.7
   Pyruvate + H+ + Glyceraldehyde3-phosphate => CO2 + 1-deoxy-D-xylulose5-phosphate  (cytosol)

9. L-cysteine:[ThiI] sulfurtransferase, EC 2.8.1.7
   L-Cysteine + C15811 <=> L-Alanine + C15812  (cytosol)